A KEGG organism pathway
Organism: Caldicellulosiruptor naganoensis (Prokaryotes > Bacteria > other Bacillota > Caldicellulosiruptor)
The steps and any description are KEGG's general ones. This genome's genes are matched to them by orthology.
Only part of this genome's gene assignments is listed here.

Reactions:
* Nitrogen => Ammonia. 16 ATP + Nitrogen + 8 Reduced ferredoxin + 8 H+ + 16 H2O <=> 16 Orthophosphate + 16 ADP + 8 Oxidized ferredoxin + 2 Ammonia + Hydrogen (R05185, EC 1.18.6.1). Catalysed by nitrogenase molybdenum-iron protein alpha chain: OTJ99_002311; nitrogenase iron protein NifH: nifH (OTJ99_002314); nitrogenase molybdenum-iron protein beta chain: OTJ99_002310.
* Ammonia => L-Glutamine. ATP + L-Glutamate + Ammonia <=> ADP + Orthophosphate + L-Glutamine (R00253, EC 6.3.1.2). Catalysed by glutamine synthetase: glnA (OTJ99_000551).
* CO2 => HCO3-. HCO3- + H+ <=> CO2 + H2O (R10092, EC 4.2.1.1). Catalysed by carbonic anhydrase: OTJ99_000532.
* Hydroxylamine => Ammonia. Ammonia + NAD+ + H2O <=> Hydroxylamine + NADH + H+ (R00143, EC 1.7.99.1). Catalysed by hydroxylamine reductase: hcp (OTJ99_001656).

Name of this pathway: Nitrogen metabolism - Caldicellulosiruptor naganoensis
KEGG pathway cnag00910
Class: Metabolism > Energy metabolism

The biological process of the nitrogen cycle is a complex interplay among different microorganisms catalyzing different reactions, where nitrogen is found in various oxidation states ranging from +5 in nitrate to -3 in ammonia. The core nitrogen cycle involves four reduction pathways and two oxidation pathways. Nitrogen fixation is the process of reducing atmospheric molecular nitrogen to ammonia, a biologically useful reduced form incorporated into amino acids and other vital compounds. The ability of fixing atmospheric nitrogen by the nitrogenase enzyme complex is present in restricted prokaryotes (diazotrophs). The other reduction pathways are assimilatory nitrate reduction and dissimilatory nitrate reduction both for conversion to ammonia, and denitrification. Denitrification is a respiration in which nitrate or nitrite is reduced as a terminal electron acceptor under low oxygen or anoxic conditions, producing gaseous nitrogen compounds (N2, NO and N2O) to the atmosphere. The two oxidation pathways are nitrification and anaerobic ammonium oxidation (anammox). Nitrification is the oxidation of ammonia (NH3) with oxygen into nitrite followed by the oxidation of nitrite into nitrate. The first step is performed by ammonia-oxidizing microorganisms (e.g., Nitrosomonas and Nitrosococcus) and the second step by nitrite-oxidizing microorganisms (e.g., Nitrobacter). Anammox is a biochemical process of oxidizing ammonium (NH4+) into dinitrogen gas (N2) using nitrite as an electron acceptor. It occurs in the anammoxosome, a membrane bound compartment inside the cytoplasm, of anammox bacteria (e.g., Planctomycetes).

Modules complete in this genome:
* Nitrogen fixation, nitrogen => ammonia (M00175)
